Pathway: Degradation of flavonoids - Pseudomonas kermanshahensis
KEGG pathway pkm00946
Organism: Pseudomonas kermanshahensis (Prokaryotes > Bacteria > other Gammaproteobacteria > Pseudomonas)
The steps and any description are KEGG's general ones. This genome's genes are matched to them by orthology.
Only part of this genome's gene assignments is listed here.
Class: Metabolism > Biosynthesis of other secondary metabolites

Reactions
- Daidzin => Daidzein. Daidzin + H2O <=> Daidzein + beta-D-Glucose (R13051, EC 3.2.1.21). Catalysed by beta-glucosidase: bglX (PZ739_06395), bglX (PZ739_22665).
- Genistin => Genistein. Genistin + H2O <=> Genistein + beta-D-Glucose (R13052, EC 3.2.1.21). Catalysed by beta-glucosidase: bglX.
- Isoquercitrin => Quercetin. Isoquercitrin + H2O <=> Quercetin + beta-D-Glucose (R13065, EC 3.2.1.21). Catalysed by beta-glucosidase: bglX.
- Naringenin 7-O-beta-D-glucoside => Naringenin. Naringenin 7-O-beta-D-glucoside + H2O <=> Naringenin + beta-D-Glucose (R13081, EC 3.2.1.21). Catalysed by beta-glucosidase: bglX.
